Sulfur relay system - Rouxiella sp. WC2420
KEGG pathway rou04122
Organism: Rouxiella sp. WC2420 (Prokaryotes > Bacteria > Enterobacteria > Rouxiella)
The steps and any description are KEGG's general ones. This genome's genes are matched to them by orthology.
Only part of this genome's gene assignments is listed here.
Class: Genetic Information Processing > Folding, sorting and degradation

## Interactions and regulation (reference wiring, genes placed by orthology)
  Key: -> activation, -| inhibition, => induced expression, =| repressed expression, --- binding, -+- dissociation, ..> indirect effect, -/- lost interaction, ... state change.
  AB3G37_04435 [iscS] -> tusA
  tusA -> tusD
  tusD -> tusC; tusE
  tusE -> mnmA (binding/association)
  moaD --- moeB
  moaD -> moaE
  AB3G37_04435 [iscS] -> moeB
  tusB -> tusC
  AB3G37_04435 [iscS] -> thiI

## Genes
  mnmA (AB3G37_16590): tRNA-uridine 2-sulfurtransferase [K00566; EC 2.8.1.13]
  thiI (AB3G37_19680): tRNA uracil 4-sulfurtransferase [K03151; EC 2.8.1.4]
  thiS (AB3G37_22795): sulfur carrier protein [K03154]
  moaE (AB3G37_18295): molybdopterin synthase catalytic subunit [K03635; EC 2.8.1.12]
  moaD (AB3G37_18300): sulfur-carrier protein [K03636]
  moaC (AB3G37_18305): cyclic pyranopterin monophosphate synthase [K03637; EC 4.6.1.17]
  moaB (AB3G37_18310): molybdopterin adenylyltransferase [K03638; EC 2.7.7.75]
  moaA (AB3G37_18315): GTP 3',8-cyclase [K03639; EC 4.1.99.22]
  mog (AB3G37_21405): molybdopterin adenylyltransferase [K03831; EC 2.7.7.75]
  tusA (AB3G37_23135): tRNA 2-thiouridine synthesizing protein A [K04085; EC 2.8.1.-]
  AB3G37_04435: cysteine desulfurase family protein [K04487; EC 2.8.1.7]
  tusD (AB3G37_01750): tRNA 2-thiouridine synthesizing protein D [K07235; EC 2.8.1.-]
  tusC (AB3G37_01755): tRNA 2-thiouridine synthesizing protein C [K07236]
  tusB (AB3G37_01760): tRNA 2-thiouridine synthesizing protein B [K07237]
  tusE (AB3G37_17225): tRNA 2-thiouridine synthesizing protein E [K11179; EC 2.8.1.-]
  moeB (AB3G37_17755): molybdopterin-synthase adenylyltransferase [K21029; EC 2.7.7.80]
